# Spipo26G0011600 targets (part 1 of 3)

Organism: Spirodela polyrhiza
Source: PlantRegMap
Method: promoter scan with the factor's binding motif, no further support

Genes with the motif in their promoter (5046):
Spipo0G0001300, Spipo0G0001400, Spipo0G0001600, Spipo0G0002300, Spipo0G0002600, Spipo0G0003100, Spipo0G0003600, Spipo0G0003700, Spipo0G0003800, Spipo0G0004200, Spipo0G0004400, Spipo0G0004600, Spipo0G0005100, Spipo0G0005500, Spipo0G0006100, Spipo0G0006200, Spipo0G0006300, Spipo0G0006900, Spipo0G0007900, Spipo0G0008600, Spipo0G0008700, Spipo0G0009000, Spipo0G0009700, Spipo0G0009900, Spipo0G0010000,
Spipo0G0010100, Spipo0G0010500, Spipo0G0010600, Spipo0G0010700, Spipo0G0011200, Spipo0G0012200, Spipo0G0013300, Spipo0G0013500, Spipo0G0013700, Spipo0G0013800, Spipo0G0013900, Spipo0G0014100, Spipo0G0014400, Spipo0G0014800, Spipo0G0015500, Spipo0G0015700, Spipo0G0015800, Spipo0G0015900, Spipo0G0016700, Spipo0G0017000, Spipo0G0018300, Spipo0G0019300, Spipo0G0019400, Spipo0G0019600, Spipo0G0019700,
Spipo0G0020300, Spipo0G0020500, Spipo0G0020600, Spipo0G0020700, Spipo0G0021500, Spipo0G0021900, Spipo0G0022100, Spipo0G0022800, Spipo0G0022900, Spipo0G0023100, Spipo0G0023200, Spipo0G0023300, Spipo0G0023600, Spipo0G0023700, Spipo0G0024200, Spipo0G0024700, Spipo0G0025100, Spipo0G0026100, Spipo0G0028800, Spipo0G0029000, Spipo0G0029400, Spipo0G0029500, Spipo0G0029600, Spipo0G0029700, Spipo0G0030800,
Spipo0G0031700, Spipo0G0032000, Spipo0G0032200, Spipo0G0032700, Spipo0G0032900, Spipo0G0033700, Spipo0G0033900, Spipo0G0034000, Spipo0G0034800, Spipo0G0034900, Spipo0G0035600, Spipo0G0035900, Spipo0G0036000, Spipo0G0036500, Spipo0G0036800, Spipo0G0037100, Spipo0G0038000, Spipo0G0038200, Spipo0G0039500, Spipo0G0040000, Spipo0G0040100, Spipo0G0040200, Spipo0G0040300, Spipo0G0040400, Spipo0G0041400,
Spipo0G0041700, Spipo0G0042500, Spipo0G0042600, Spipo0G0043200, Spipo0G0043700, Spipo0G0044000, Spipo0G0044600, Spipo0G0045000, Spipo0G0045200, Spipo0G0046700, Spipo0G0046900, Spipo0G0047200, Spipo0G0047300, Spipo0G0047400, Spipo0G0047600, Spipo0G0047800, Spipo0G0047900, Spipo0G0048600, Spipo0G0049100, Spipo0G0049300, Spipo0G0049600, Spipo0G0050200, Spipo0G0051200, Spipo0G0051700, Spipo0G0051800,
Spipo0G0051900, Spipo0G0052000, Spipo0G0052200, Spipo0G0052400, Spipo0G0052500, Spipo0G0053100, Spipo0G0053300, Spipo0G0053500, Spipo0G0053900, Spipo0G0054000, Spipo0G0054500, Spipo0G0054700, Spipo0G0054900, Spipo0G0055000, Spipo0G0055100, Spipo0G0055300, Spipo0G0055400, Spipo0G0056400, Spipo0G0058100, Spipo0G0060100, Spipo0G0060300, Spipo0G0061700, Spipo0G0061800, Spipo0G0062000, Spipo0G0062100,
Spipo0G0062500, Spipo0G0062700, Spipo0G0063200, Spipo0G0063300, Spipo0G0064000, Spipo0G0064300, Spipo0G0064700, Spipo0G0064800, Spipo0G0065700, Spipo0G0065800, Spipo0G0065900, Spipo0G0066000, Spipo0G0066100, Spipo0G0066900, Spipo0G0068000, Spipo0G0068200, Spipo0G0068300, Spipo0G0068400, Spipo0G0068900, Spipo0G0070500, Spipo0G0071600, Spipo0G0071700, Spipo0G0072100, Spipo0G0072600, Spipo0G0073800,
Spipo0G0074000, Spipo0G0074200, Spipo0G0074500, Spipo0G0074800, Spipo0G0074900, Spipo0G0075300, Spipo0G0075500, Spipo0G0075800, Spipo0G0076000, Spipo0G0076100, Spipo0G0076700, Spipo0G0077100, Spipo0G0077600, Spipo0G0078000, Spipo0G0078700, Spipo0G0079300, Spipo0G0079500, Spipo0G0079900, Spipo0G0080100, Spipo0G0081400, Spipo0G0081700, Spipo0G0081800, Spipo0G0081900, Spipo0G0082000, Spipo0G0082700,
Spipo0G0083000, Spipo0G0083100, Spipo0G0083400, Spipo0G0083500, Spipo0G0084200, Spipo0G0084600, Spipo0G0084800, Spipo0G0084900, Spipo0G0085100, Spipo0G0085400, Spipo0G0087000, Spipo0G0087100, Spipo0G0087200, Spipo0G0089200, Spipo0G0089600, Spipo0G0089800, Spipo0G0090200, Spipo0G0090500, Spipo0G0090600, Spipo0G0090700, Spipo0G0090800, Spipo0G0091000, Spipo0G0091400, Spipo0G0091600, Spipo0G0091700,
Spipo0G0092500, Spipo0G0093200, Spipo0G0093300, Spipo0G0093400, Spipo0G0093800, Spipo0G0093900, Spipo0G0094300, Spipo0G0094400, Spipo0G0095000, Spipo0G0095100, Spipo0G0095200, Spipo0G0095300, Spipo0G0095900, Spipo0G0096200, Spipo0G0096300, Spipo0G0096400, Spipo0G0096500, Spipo0G0096800, Spipo0G0096900, Spipo0G0097400, Spipo0G0097700, Spipo0G0097800, Spipo0G0097900, Spipo0G0098800, Spipo0G0099400,
Spipo0G0099500, Spipo0G0099800, Spipo0G0100000, Spipo0G0100800, Spipo0G0101100, Spipo0G0102200, Spipo0G0103200, Spipo0G0104000, Spipo0G0104200, Spipo0G0104900, Spipo0G0105000, Spipo0G0105400, Spipo0G0105800, Spipo0G0106100, Spipo0G0106200, Spipo0G0106300, Spipo0G0107200, Spipo0G0108200, Spipo0G0109500, Spipo0G0110600, Spipo0G0110700, Spipo0G0111100, Spipo0G0111200, Spipo0G0111400, Spipo0G0111500,
Spipo0G0111600, Spipo0G0111700, Spipo0G0112000, Spipo0G0112600, Spipo0G0112800, Spipo0G0112900, Spipo0G0113200, Spipo0G0113300, Spipo0G0113400, Spipo0G0113500, Spipo0G0114800, Spipo0G0115400, Spipo0G0115600, Spipo0G0116000, Spipo0G0116500, Spipo0G0116800, Spipo0G0117400, Spipo0G0117600, Spipo0G0118000, Spipo0G0118600, Spipo0G0118700, Spipo0G0118800, Spipo0G0118900, Spipo0G0119300, Spipo0G0120000,
Spipo0G0120700, Spipo0G0121400, Spipo0G0121900, Spipo0G0122500, Spipo0G0122800, Spipo0G0123100, Spipo0G0123900, Spipo0G0124000, Spipo0G0124200, Spipo0G0124300, Spipo0G0124700, Spipo0G0124800, Spipo0G0125500, Spipo0G0125600, Spipo0G0125800, Spipo0G0126100, Spipo0G0126300, Spipo0G0126800, Spipo0G0127000, Spipo0G0127800, Spipo0G0128200, Spipo0G0129100, Spipo0G0129200, Spipo0G0129300, Spipo0G0130400,
Spipo0G0130800, Spipo0G0131200, Spipo0G0132100, Spipo0G0132600, Spipo0G0132900, Spipo0G0133100, Spipo0G0133200, Spipo0G0133600, Spipo0G0135100, Spipo0G0135500, Spipo0G0135900, Spipo0G0136600, Spipo0G0136900, Spipo0G0137500, Spipo0G0137700, Spipo0G0138000, Spipo0G0139000, Spipo0G0139500, Spipo0G0139700, Spipo0G0140100, Spipo0G0140200, Spipo0G0141400, Spipo0G0141500, Spipo0G0141700, Spipo0G0142200,
Spipo0G0142500, Spipo0G0142800, Spipo0G0143600, Spipo0G0144100, Spipo0G0144200, Spipo0G0145300, Spipo0G0145500, Spipo0G0146200, Spipo0G0146300, Spipo0G0146500, Spipo0G0146800, Spipo0G0146900, Spipo0G0147000, Spipo0G0147100, Spipo0G0147200, Spipo0G0147800, Spipo0G0147900, Spipo0G0148300, Spipo0G0149900, Spipo0G0150400, Spipo0G0151100, Spipo0G0151300, Spipo0G0152200, Spipo0G0152300, Spipo0G0152700,
Spipo0G0152800, Spipo0G0153100, Spipo0G0153200, Spipo0G0154200, Spipo0G0154400, Spipo0G0154500, Spipo0G0154600, Spipo0G0154900, Spipo0G0155200, Spipo0G0155400, Spipo0G0155500, Spipo0G0155700, Spipo0G0155800, Spipo0G0155900, Spipo0G0156100, Spipo0G0156800, Spipo0G0157200, Spipo0G0157300, Spipo0G0157700, Spipo0G0157900, Spipo0G0159500, Spipo0G0160300, Spipo0G0160600, Spipo0G0160800, Spipo0G0161400,
Spipo0G0161800, Spipo0G0162000, Spipo0G0162100, Spipo0G0162200, Spipo0G0162700, Spipo0G0163200, Spipo0G0163300, Spipo0G0163500, Spipo0G0163700, Spipo0G0165300, Spipo0G0165400, Spipo0G0165600, Spipo0G0165700, Spipo0G0166700, Spipo0G0166900, Spipo0G0167000, Spipo0G0167400, Spipo0G0167600, Spipo0G0167700, Spipo0G0168400, Spipo0G0168600, Spipo0G0168800, Spipo0G0169100, Spipo0G0169700, Spipo0G0170100,
Spipo0G0170500, Spipo0G0171600, Spipo0G0172000, Spipo0G0172500, Spipo0G0172700, Spipo0G0172900, Spipo0G0173100, Spipo0G0174200, Spipo0G0174600, Spipo0G0174700, Spipo0G0174900, Spipo0G0175100, Spipo0G0175500, Spipo0G0176600, Spipo0G0177000, Spipo0G0179300, Spipo0G0179600, Spipo0G0180200, Spipo0G0180300, Spipo0G0180400, Spipo0G0180500, Spipo0G0180600, Spipo0G0180900, Spipo0G0181000, Spipo0G0181200,
Spipo0G0181800, Spipo0G0181900, Spipo0G0182400, Spipo0G0182500, Spipo0G0183000, Spipo0G0183800, Spipo0G0183900, Spipo0G0184100, Spipo0G0184400, Spipo0G0184700, Spipo0G0185300, Spipo0G0185800, Spipo0G0186100, Spipo0G0186600, Spipo0G0187100, Spipo0G0188200, Spipo0G0189100, Spipo0G0189500, Spipo0G0189900, Spipo0G0190500, Spipo0G0190800, Spipo10G0001000, Spipo10G0001200, Spipo10G0001400, Spipo10G0001700,
Spipo10G0003100, Spipo10G0004200, Spipo10G0004500, Spipo10G0005300, Spipo10G0005900, Spipo10G0006600, Spipo10G0006700, Spipo10G0007700, Spipo10G0008000, Spipo10G0008100, Spipo10G0008400, Spipo10G0008600, Spipo10G0008800, Spipo10G0008900, Spipo10G0009000, Spipo10G0009700, Spipo10G0010300, Spipo10G0010700, Spipo10G0011100, Spipo10G0011500, Spipo10G0011700, Spipo10G0012000, Spipo10G0012100, Spipo10G0012600, Spipo10G0013100,
Spipo10G0013300, Spipo10G0013400, Spipo10G0013800, Spipo10G0013900, Spipo10G0014200, Spipo10G0014400, Spipo10G0014500, Spipo10G0014700, Spipo10G0015300, Spipo10G0015500, Spipo10G0015800, Spipo10G0015900, Spipo10G0016500, Spipo10G0016600, Spipo10G0016800, Spipo10G0016900, Spipo10G0017000, Spipo10G0017100, Spipo10G0017600, Spipo10G0017900, Spipo10G0018200, Spipo10G0018700, Spipo10G0018900, Spipo10G0019700, Spipo10G0020000,
Spipo10G0020500, Spipo10G0020600, Spipo10G0023100, Spipo10G0024100, Spipo10G0024400, Spipo10G0024800, Spipo10G0025500, Spipo10G0025900, Spipo10G0026600, Spipo10G0026900, Spipo10G0029800, Spipo10G0030000, Spipo10G0030200, Spipo10G0030800, Spipo10G0030900, Spipo10G0031400, Spipo10G0032300, Spipo10G0034100, Spipo10G0034300, Spipo10G0034400, Spipo10G0035400, Spipo10G0035500, Spipo10G0035600, Spipo10G0036500, Spipo10G0037200,
Spipo10G0037800, Spipo10G0037900, Spipo10G0038200, Spipo10G0038900, Spipo10G0039700, Spipo10G0039900, Spipo10G0040700, Spipo10G0040900, Spipo10G0041900, Spipo10G0042200, Spipo10G0043000, Spipo10G0043500, Spipo10G0044000, Spipo10G0044200, Spipo10G0044300, Spipo10G0044600, Spipo10G0044700, Spipo10G0045900, Spipo10G0046000, Spipo10G0046500, Spipo10G0046700, Spipo10G0047500, Spipo10G0047600, Spipo10G0047700, Spipo10G0048000,
Spipo10G0048400, Spipo10G0048500, Spipo10G0048600, Spipo10G0048700, Spipo10G0048900, Spipo10G0050400, Spipo10G0050700, Spipo10G0051400, Spipo10G0051500, Spipo10G0053100, Spipo10G0053300, Spipo10G0053400, Spipo10G0053500, Spipo10G0053600, Spipo10G0053700, Spipo10G0053800, Spipo10G0053900, Spipo10G0054000, Spipo10G0054200, Spipo10G0056100, Spipo10G0056200, Spipo10G0056300, Spipo11G0000100, Spipo11G0000400, Spipo11G0000700,
Spipo11G0000900, Spipo11G0001200, Spipo11G0001500, Spipo11G0002500, Spipo11G0003300, Spipo11G0007900, Spipo11G0008500, Spipo11G0008900, Spipo11G0009300, Spipo11G0009500, Spipo11G0009700, Spipo11G0009900, Spipo11G0010400, Spipo11G0011000, Spipo11G0011400, Spipo11G0012700, Spipo11G0012800, Spipo11G0012900, Spipo11G0013700, Spipo11G0014100, Spipo11G0014300, Spipo11G0015100, Spipo11G0015200, Spipo11G0015300, Spipo11G0015500,
Spipo11G0015800, Spipo11G0017000, Spipo11G0017300, Spipo11G0017400, Spipo11G0018000, Spipo11G0018400, Spipo11G0018500, Spipo11G0019200, Spipo11G0019300, Spipo11G0019400, Spipo11G0019500, Spipo11G0019600, Spipo11G0019700, Spipo11G0020000, Spipo11G0020700, Spipo11G0021700, Spipo11G0022100, Spipo11G0022700, Spipo11G0022800, Spipo11G0022900, Spipo11G0023100, Spipo11G0023200, Spipo11G0023400, Spipo11G0023500, Spipo11G0023900,
Spipo11G0024000, Spipo11G0024100, Spipo11G0024200, Spipo11G0024300, Spipo11G0024400, Spipo11G0024600, Spipo11G0024700, Spipo11G0025000, Spipo11G0025100, Spipo11G0025200, Spipo11G0025400, Spipo11G0025500, Spipo11G0025700, Spipo11G0025800, Spipo11G0026900, Spipo11G0027100, Spipo11G0027300, Spipo11G0027400, Spipo11G0027800, Spipo11G0028000, Spipo11G0028100, Spipo11G0028400, Spipo11G0029000, Spipo11G0029200, Spipo11G0029300,
Spipo11G0029600, Spipo11G0030000, Spipo11G0030100, Spipo11G0030200, Spipo11G0030400, Spipo11G0030500, Spipo11G0031400, Spipo11G0032000, Spipo11G0032100, Spipo11G0032200, Spipo11G0032500, Spipo11G0032800, Spipo11G0033200, Spipo11G0033300, Spipo11G0033500, Spipo11G0034400, Spipo11G0034800, Spipo11G0034900, Spipo11G0035000, Spipo11G0035100, Spipo11G0035300, Spipo11G0035400, Spipo11G0035800, Spipo11G0036200, Spipo11G0036400,
Spipo11G0038000, Spipo11G0039000, Spipo11G0039600, Spipo11G0039900, Spipo11G0040000, Spipo11G0040100, Spipo11G0040400, Spipo11G0040500, Spipo11G0041500, Spipo11G0042100, Spipo11G0042300, Spipo11G0042500, Spipo11G0042700, Spipo11G0042900, Spipo11G0043300, Spipo11G0043900, Spipo11G0044000, Spipo11G0044100, Spipo11G0044900, Spipo11G0045300, Spipo11G0045800, Spipo11G0046000, Spipo11G0046300, Spipo11G0047100, Spipo11G0047300,
Spipo11G0047700, Spipo11G0047800, Spipo11G0048200, Spipo11G0048300, Spipo11G0048400, Spipo11G0048500, Spipo11G0048600, Spipo11G0048900, Spipo11G0049300, Spipo11G0049600, Spipo11G0049700, Spipo11G0049800, Spipo11G0050500, Spipo11G0051200, Spipo11G0051300, Spipo11G0051700, Spipo11G0051800, Spipo11G0052000, Spipo11G0052700, Spipo11G0053200, Spipo11G0053400, Spipo11G0054000, Spipo11G0054400, Spipo11G0054600, Spipo11G0055500,
Spipo11G0055600, Spipo11G0056700, Spipo11G0057200, Spipo11G0057500, Spipo11G0058000, Spipo11G0058100, Spipo11G0058700, Spipo11G0058900, Spipo11G0059200, Spipo11G0059300, Spipo11G0059500, Spipo11G0060600, Spipo11G0060900, Spipo11G0061300, Spipo11G0061400, Spipo11G0061500, Spipo11G0061600, Spipo11G0061700, Spipo11G0061800, Spipo11G0062000, Spipo11G0062200, Spipo11G0062300, Spipo11G0062500, Spipo11G0063000, Spipo11G0063300,
Spipo11G0063500, Spipo11G0064200, Spipo11G0064400, Spipo11G0064900, Spipo11G0065100, Spipo12G0000100, Spipo12G0000300, Spipo12G0000400, Spipo12G0000600, Spipo12G0002000, Spipo12G0002400, Spipo12G0002500, Spipo12G0003800, Spipo12G0004000, Spipo12G0004100, Spipo12G0005700, Spipo12G0005800, Spipo12G0008400, Spipo12G0008800, Spipo12G0009400, Spipo12G0009500, Spipo12G0009600, Spipo12G0009900, Spipo12G0010000, Spipo12G0010700,
Spipo12G0010800, Spipo12G0011300, Spipo12G0011900, Spipo12G0012000, Spipo12G0012100, Spipo12G0012200, Spipo12G0012400, Spipo12G0012500, Spipo12G0012900, Spipo12G0014400, Spipo12G0014700, Spipo12G0014800, Spipo12G0015200, Spipo12G0015400, Spipo12G0015800, Spipo12G0015900, Spipo12G0016300, Spipo12G0016400, Spipo12G0016900, Spipo12G0017200, Spipo12G0018300, Spipo12G0018400, Spipo12G0018500, Spipo12G0018800, Spipo12G0018900,
Spipo12G0019500, Spipo12G0020400, Spipo12G0020600, Spipo12G0020800, Spipo12G0021900, Spipo12G0022400, Spipo12G0022500, Spipo12G0022600, Spipo12G0022700, Spipo12G0023700, Spipo12G0024100, Spipo12G0024800, Spipo12G0024900, Spipo12G0025000, Spipo12G0025200, Spipo12G0025500, Spipo12G0025600, Spipo12G0025700, Spipo12G0025800, Spipo12G0029100, Spipo12G0029400, Spipo12G0029600, Spipo12G0029700, Spipo12G0030600, Spipo12G0031000,
Spipo12G0031100, Spipo12G0033600, Spipo12G0034100, Spipo12G0034200, Spipo12G0034600, Spipo12G0035100, Spipo12G0035800, Spipo12G0035900, Spipo12G0036000, Spipo12G0036600, Spipo12G0037000, Spipo12G0037100, Spipo12G0037200, Spipo12G0037300, Spipo12G0037500, Spipo12G0037800, Spipo12G0037900, Spipo12G0038800, Spipo12G0039000, Spipo12G0039100, Spipo12G0039200, Spipo12G0039600, Spipo12G0040200, Spipo12G0040300, Spipo12G0040500,
Spipo12G0040600, Spipo12G0040700, Spipo12G0040900, Spipo12G0041000, Spipo12G0041200, Spipo12G0041300, Spipo12G0041500, Spipo12G0041600, Spipo12G0042100, Spipo12G0042300, Spipo12G0042400, Spipo12G0042700, Spipo12G0042800, Spipo12G0043500, Spipo12G0043800, Spipo12G0044200, Spipo12G0044700, Spipo12G0045500, Spipo12G0045700, Spipo12G0046000, Spipo12G0046100, Spipo12G0046500, Spipo12G0046800, Spipo12G0046900, Spipo12G0047000,
Spipo12G0047900, Spipo12G0048000, Spipo12G0049400, Spipo12G0049600, Spipo12G0049700, Spipo12G0049900, Spipo12G0050300, Spipo12G0050400, Spipo12G0050500, Spipo12G0050600, Spipo12G0050700, Spipo12G0050800, Spipo12G0050900, Spipo12G0051000, Spipo12G0051100, Spipo12G0051300, Spipo12G0051600, Spipo12G0052100, Spipo12G0052200, Spipo12G0052500, Spipo12G0052700, Spipo12G0053200, Spipo12G0053500, Spipo12G0053600, Spipo12G0053800,
Spipo12G0054600, Spipo12G0054900, Spipo12G0055100, Spipo12G0055400, Spipo12G0056000, Spipo12G0056400, Spipo12G0057300, Spipo12G0058300, Spipo12G0058600, Spipo12G0058700, Spipo12G0058800, Spipo12G0058900, Spipo12G0059100, Spipo12G0059500, Spipo12G0059700, Spipo12G0060200, Spipo12G0060300, Spipo12G0061000, Spipo12G0062200, Spipo12G0062300, Spipo12G0062900, Spipo12G0063100, Spipo12G0063400, Spipo12G0064000, Spipo12G0064500,
Spipo12G0064700, Spipo12G0064800, Spipo12G0065000, Spipo12G0065200, Spipo12G0065400, Spipo12G0065900, Spipo13G0000100, Spipo13G0000500, Spipo13G0000700, Spipo13G0001300, Spipo13G0001400, Spipo13G0001600, Spipo13G0001700, Spipo13G0001800, Spipo13G0002200, Spipo13G0002300, Spipo13G0002500, Spipo13G0003000, Spipo13G0003600, Spipo13G0003900, Spipo13G0004000, Spipo13G0004400, Spipo13G0004500, Spipo13G0004800, Spipo13G0005100,
Spipo13G0005200, Spipo13G0005600, Spipo13G0005800, Spipo13G0006000, Spipo13G0007100, Spipo13G0007200, Spipo13G0007300, Spipo13G0007900, Spipo13G0008000, Spipo13G0008100, Spipo13G0008300, Spipo13G0009900, Spipo13G0010000, Spipo13G0010100, Spipo13G0012100, Spipo13G0012500, Spipo13G0012900, Spipo13G0013000, Spipo13G0013100, Spipo13G0013400, Spipo13G0014400, Spipo13G0014700, Spipo13G0014900, Spipo13G0015700, Spipo13G0015900,
Spipo13G0016500, Spipo13G0016800, Spipo13G0017300, Spipo13G0017400, Spipo13G0017600, Spipo13G0018300, Spipo13G0018600, Spipo13G0018700, Spipo13G0019100, Spipo13G0019400, Spipo13G0019800, Spipo13G0019900, Spipo13G0020000, Spipo13G0020100, Spipo13G0020300, Spipo13G0020600, Spipo13G0020700, Spipo13G0022000, Spipo13G0022100, Spipo13G0022800, Spipo13G0023100, Spipo13G0023300, Spipo13G0023900, Spipo13G0024000, Spipo13G0024600,
Spipo13G0025000, Spipo13G0025700, Spipo13G0025800, Spipo13G0025900, Spipo13G0026000, Spipo13G0026200, Spipo13G0026300, Spipo13G0026800, Spipo13G0027600, Spipo13G0028200, Spipo13G0028300, Spipo13G0028600, Spipo13G0028800, Spipo13G0029000, Spipo13G0029100, Spipo13G0029200, Spipo13G0029300, Spipo13G0029500, Spipo13G0029600, Spipo13G0029800, Spipo13G0029900, Spipo13G0030100, Spipo13G0030500, Spipo13G0030600, Spipo13G0032000,
Spipo13G0032200, Spipo13G0032300, Spipo13G0032900, Spipo13G0033800, Spipo13G0033900, Spipo13G0034000, Spipo13G0034300, Spipo13G0034500, Spipo13G0034600, Spipo13G0035200, Spipo13G0035300, Spipo13G0035700, Spipo13G0035800, Spipo13G0035900, Spipo13G0036000, Spipo13G0036200, Spipo13G0036400, Spipo13G0036700, Spipo13G0036900, Spipo13G0037900, Spipo13G0038700, Spipo13G0039100, Spipo13G0039400, Spipo13G0039500, Spipo13G0039900,
Spipo13G0040500, Spipo13G0041100, Spipo13G0041200, Spipo13G0041900, Spipo13G0042000, Spipo13G0042300, Spipo13G0042500, Spipo13G0042800, Spipo13G0043200, Spipo13G0043700, Spipo13G0043900, Spipo13G0048100, Spipo13G0049700, Spipo13G0051000, Spipo13G0051200, Spipo13G0051500, Spipo13G0052600, Spipo13G0052700, Spipo13G0053500, Spipo13G0053600, Spipo13G0053700, Spipo13G0054000, Spipo13G0054400, Spipo13G0054700, Spipo13G0054900,
Spipo13G0055500, Spipo13G0056100, Spipo13G0057300, Spipo13G0057600, Spipo13G0057700, Spipo13G0058100, Spipo14G0001600, Spipo14G0001700, Spipo14G0002100, Spipo14G0002400, Spipo14G0003200, Spipo14G0003500, Spipo14G0003600, Spipo14G0003800, Spipo14G0004800, Spipo14G0005100, Spipo14G0005400, Spipo14G0005600, Spipo14G0006500, Spipo14G0007300, Spipo14G0007400, Spipo14G0008400, Spipo14G0008500, Spipo14G0008900, Spipo14G0009300,
Spipo14G0009700, Spipo14G0010100, Spipo14G0010400, Spipo14G0010500, Spipo14G0011000, Spipo14G0011300, Spipo14G0011700, Spipo14G0011800, Spipo14G0012700, Spipo14G0012900, Spipo14G0013000, Spipo14G0013800, Spipo14G0014400, Spipo14G0014600, Spipo14G0015700, Spipo14G0016800, Spipo14G0017400, Spipo14G0017500, Spipo14G0018100, Spipo14G0018600, Spipo14G0018900, Spipo14G0019300, Spipo14G0019400, Spipo14G0019500, Spipo14G0020400,
Spipo14G0020800, Spipo14G0021300, Spipo14G0022800, Spipo14G0023000, Spipo14G0023200, Spipo14G0023300, Spipo14G0023800, Spipo14G0025400, Spipo14G0025500, Spipo14G0025600, Spipo14G0026000, Spipo14G0026800, Spipo14G0027300, Spipo14G0027800, Spipo14G0027900, Spipo14G0028000, Spipo14G0028200, Spipo14G0028300, Spipo14G0028600, Spipo14G0028700, Spipo14G0029000, Spipo14G0029100, Spipo14G0029700, Spipo14G0029900, Spipo14G0030000,
Spipo14G0030300, Spipo14G0030500, Spipo14G0030600, Spipo14G0030800, Spipo14G0031100, Spipo14G0031300, Spipo14G0031400, Spipo14G0031800, Spipo14G0034500, Spipo14G0034700, Spipo14G0035000, Spipo14G0035500, Spipo14G0035700, Spipo14G0036400, Spipo14G0036700, Spipo14G0037000, Spipo14G0037200, Spipo14G0038200, Spipo14G0038300, Spipo14G0038800, Spipo14G0038900, Spipo14G0039100, Spipo14G0039200, Spipo14G0039300, Spipo14G0039900,
Spipo14G0040000, Spipo14G0041300, Spipo14G0041400, Spipo14G0041700, Spipo14G0041900, Spipo14G0042300, Spipo14G0042600, Spipo14G0042700, Spipo14G0042900, Spipo14G0043100, Spipo14G0043400, Spipo14G0044100, Spipo14G0044500, Spipo14G0046000, Spipo14G0046200, Spipo14G0046300, Spipo14G0047400, Spipo14G0047500, Spipo14G0047800, Spipo14G0048100, Spipo14G0048400, Spipo14G0049300, Spipo14G0050100, Spipo14G0050300, Spipo14G0050400,
Spipo14G0050500, Spipo14G0050700, Spipo14G0052200, Spipo14G0052800, Spipo14G0053800, Spipo14G0053900, Spipo14G0054400, Spipo14G0054600, Spipo14G0054800, Spipo14G0054900, Spipo14G0055100, Spipo14G0055200, Spipo14G0055300, Spipo14G0055400, Spipo14G0055800, Spipo14G0055900, Spipo14G0056000, Spipo14G0056400, Spipo14G0056900, Spipo14G0057300, Spipo14G0057500, Spipo14G0057700, Spipo14G0057800, Spipo14G0058000, Spipo14G0058100,
Spipo14G0059000, Spipo15G0000800, Spipo15G0001300, Spipo15G0001400, Spipo15G0001800, Spipo15G0001900, Spipo15G0002100, Spipo15G0002500, Spipo15G0002700, Spipo15G0003200, Spipo15G0003300, Spipo15G0003900, Spipo15G0004700, Spipo15G0004800, Spipo15G0004900, Spipo15G0005000, Spipo15G0005100, Spipo15G0005300, Spipo15G0005700, Spipo15G0005900, Spipo15G0006100, Spipo15G0006200, Spipo15G0006400, Spipo15G0006500, Spipo15G0006600,
Spipo15G0006900, Spipo15G0007300, Spipo15G0007400, Spipo15G0007600, Spipo15G0008300, Spipo15G0008400, Spipo15G0009100, Spipo15G0009200, Spipo15G0009300, Spipo15G0009800, Spipo15G0009900, Spipo15G0010200, Spipo15G0010500, Spipo15G0011600, Spipo15G0011700, Spipo15G0011900, Spipo15G0013600, Spipo15G0015500, Spipo15G0016000, Spipo15G0016300, Spipo15G0016400, Spipo15G0016500, Spipo15G0017000, Spipo15G0017600, Spipo15G0018700,
Spipo15G0018800, Spipo15G0019100, Spipo15G0019500, Spipo15G0019600, Spipo15G0020000, Spipo15G0020100, Spipo15G0020400, Spipo15G0020700, Spipo15G0021100, Spipo15G0021200, Spipo15G0021300, Spipo15G0021600, Spipo15G0021700, Spipo15G0021800, Spipo15G0021900, Spipo15G0022700, Spipo15G0022800, Spipo15G0023000, Spipo15G0023500, Spipo15G0023800, Spipo15G0024000, Spipo15G0024200, Spipo15G0024300, Spipo15G0024500, Spipo15G0024900,
Spipo15G0025000, Spipo15G0025200, Spipo15G0025300, Spipo15G0025700, Spipo15G0025900, Spipo15G0026100, Spipo15G0026300, Spipo15G0026500, Spipo15G0026600, Spipo15G0027800, Spipo15G0028100, Spipo15G0028400, Spipo15G0028500, Spipo15G0028600, Spipo15G0028800, Spipo15G0029000, Spipo15G0029100, Spipo15G0029200, Spipo15G0029600, Spipo15G0029700, Spipo15G0029800, Spipo15G0030000, Spipo15G0030100, Spipo15G0030700, Spipo15G0030900,
Spipo15G0031400, Spipo15G0031600, Spipo15G0031700, Spipo15G0033000, Spipo15G0033100, Spipo15G0033500, Spipo15G0033700, Spipo15G0034300, Spipo15G0034500, Spipo15G0035000, Spipo15G0035300, Spipo15G0035500, Spipo15G0035700, Spipo15G0035900, Spipo15G0036000, Spipo15G0036200, Spipo15G0036900, Spipo15G0037000, Spipo15G0037400, Spipo15G0038100, Spipo15G0038400, Spipo15G0039500, Spipo15G0039800, Spipo15G0040500, Spipo15G0041800,
Spipo15G0042000, Spipo15G0042100, Spipo15G0042500, Spipo15G0042600, Spipo15G0042700, Spipo15G0043000, Spipo15G0043200, Spipo15G0043400, Spipo15G0043500, Spipo15G0043900, Spipo15G0044500, Spipo15G0044700, Spipo15G0044800, Spipo15G0045100, Spipo15G0045300, Spipo15G0045400, Spipo15G0045600, Spipo15G0045900, Spipo15G0046100, Spipo15G0046400, Spipo15G0046600, Spipo15G0046700, Spipo15G0046900, Spipo15G0047000, Spipo15G0047100,
Spipo15G0047200, Spipo15G0047500, Spipo15G0047600, Spipo15G0047700, Spipo15G0048000, Spipo15G0048300, Spipo15G0048400, Spipo15G0048500, Spipo16G0000500, Spipo16G0000600, Spipo16G0001000, Spipo16G0001100, Spipo16G0001200, Spipo16G0002700, Spipo16G0002900, Spipo16G0003000, Spipo16G0004600, Spipo16G0004700, Spipo16G0005300, Spipo16G0005700, Spipo16G0005800, Spipo16G0006400, Spipo16G0006500, Spipo16G0006900, Spipo16G0007500,
Spipo16G0007600, Spipo16G0008000, Spipo16G0008100, Spipo16G0008300, Spipo16G0008600, Spipo16G0009100, Spipo16G0009200, Spipo16G0010000, Spipo16G0010800, Spipo16G0010900, Spipo16G0011000, Spipo16G0011400, Spipo16G0012200, Spipo16G0012300, Spipo16G0012400, Spipo16G0012700, Spipo16G0012800, Spipo16G0013200, Spipo16G0013300, Spipo16G0013400, Spipo16G0013700, Spipo16G0013800, Spipo16G0014300, Spipo16G0014900, Spipo16G0015100,
Spipo16G0016400, Spipo16G0016500, Spipo16G0016600, Spipo16G0016800, Spipo16G0017000, Spipo16G0017300, Spipo16G0017500, Spipo16G0017700, Spipo16G0017800, Spipo16G0018100, Spipo16G0018400, Spipo16G0018800, Spipo16G0019800, Spipo16G0019900, Spipo16G0020100, Spipo16G0020900, Spipo16G0021000, Spipo16G0021200, Spipo16G0021600, Spipo16G0021700, Spipo16G0021800, Spipo16G0022000, Spipo16G0022400, Spipo16G0023000, Spipo16G0023100,
Spipo16G0023200, Spipo16G0023400, Spipo16G0023500, Spipo16G0023600, Spipo16G0023700, Spipo16G0024000, Spipo16G0024200, Spipo16G0024300, Spipo16G0024500, Spipo16G0024800, Spipo16G0025000, Spipo16G0025500, Spipo16G0026000, Spipo16G0026600, Spipo16G0026700, Spipo16G0027400, Spipo16G0027600, Spipo16G0028300, Spipo16G0030000, Spipo16G0030400, Spipo16G0031000, Spipo16G0031200, Spipo16G0031600, Spipo16G0031900, Spipo16G0032300,
Spipo16G0033200, Spipo16G0033600, Spipo16G0033700, Spipo16G0033800, Spipo16G0033900, Spipo16G0034400, Spipo16G0034800, Spipo16G0035100, Spipo16G0036000, Spipo16G0036100, Spipo16G0036200, Spipo16G0037000, Spipo16G0037600, Spipo16G0038000, Spipo16G0038300, Spipo16G0038800, Spipo16G0039000, Spipo16G0039300, Spipo16G0040100, Spipo16G0040200, Spipo16G0040700, Spipo16G0040800, Spipo16G0041400, Spipo16G0042000, Spipo16G0042200,
Spipo16G0042300, Spipo16G0042600, Spipo16G0042700, Spipo16G0042800, Spipo16G0042900, Spipo16G0043500, Spipo16G0043800, Spipo16G0044100, Spipo16G0044900, Spipo16G0045200, Spipo16G0045300, Spipo16G0045400, Spipo16G0045600, Spipo16G0045800, Spipo16G0045900, Spipo16G0046000, Spipo16G0046500, Spipo16G0047000, Spipo16G0047100, Spipo16G0047300, Spipo16G0047400, Spipo16G0047800, Spipo16G0048300, Spipo16G0048400, Spipo16G0049100,
Spipo16G0049200, Spipo16G0049400, Spipo16G0049700, Spipo16G0049900, Spipo16G0050200, Spipo16G0050700, Spipo16G0051000, Spipo16G0051500, Spipo16G0051600, Spipo16G0051800, Spipo16G0053000, Spipo16G0053500, Spipo16G0053600, Spipo16G0054600, Spipo16G0054700, Spipo16G0054800, Spipo16G0055400, Spipo16G0056000, Spipo16G0056300, Spipo16G0056800, Spipo17G0000100, Spipo17G0000300, Spipo17G0000400, Spipo17G0000700, Spipo17G0001300,
Spipo17G0001400, Spipo17G0001500, Spipo17G0002100, Spipo17G0002200, Spipo17G0002600, Spipo17G0002700, Spipo17G0003900, Spipo17G0005500, Spipo17G0006100, Spipo17G0006600, Spipo17G0007400, Spipo17G0007500, Spipo17G0007700, Spipo17G0007900, Spipo17G0008100, Spipo17G0008400, Spipo17G0008500, Spipo17G0008700, Spipo17G0009400, Spipo17G0009500, Spipo17G0009600, Spipo17G0010500, Spipo17G0011100, Spipo17G0012100, Spipo17G0012400,
Spipo17G0012800, Spipo17G0013500, Spipo17G0013600, Spipo17G0013800, Spipo17G0013900, Spipo17G0014000, Spipo17G0014400, Spipo17G0014500, Spipo17G0014800, Spipo17G0015200, Spipo17G0015500, Spipo17G0016000, Spipo17G0016300, Spipo17G0016400, Spipo17G0016500, Spipo17G0016600, Spipo17G0016700, Spipo17G0016800, Spipo17G0016900, Spipo17G0017000, Spipo17G0017400, Spipo17G0017700, Spipo17G0017900, Spipo17G0018500, Spipo17G0019300,
Spipo17G0019500, Spipo17G0020000, Spipo17G0020400, Spipo17G0020500, Spipo17G0020700, Spipo17G0020800, Spipo17G0021200, Spipo17G0021500, Spipo17G0021700, Spipo17G0021800, Spipo17G0022500, Spipo17G0022900, Spipo17G0023200, Spipo17G0023400, Spipo17G0023500, Spipo17G0023900, Spipo17G0024000, Spipo17G0025800, Spipo17G0026100, Spipo17G0026300, Spipo17G0026500, Spipo17G0026700, Spipo17G0027000, Spipo17G0027200, Spipo17G0027500,
Spipo17G0028200, Spipo17G0028300, Spipo17G0028400, Spipo17G0028500, Spipo17G0028600, Spipo17G0028700, Spipo17G0028900, Spipo17G0029100, Spipo17G0029200, Spipo17G0029300, Spipo17G0029600, Spipo17G0029700, Spipo17G0030000, Spipo17G0030700, Spipo17G0030800, Spipo17G0031200, Spipo17G0031700, Spipo17G0032800, Spipo17G0033600, Spipo17G0034600, Spipo17G0036800, Spipo17G0037600, Spipo17G0038000, Spipo17G0038200, Spipo17G0038700
